AGORA2 Paeniclostridium sordellii JGS6961: Citric acid cycle
Organism: Paeniclostridium sordellii JGS6961
12 reactions and 11 genes.
Reactions are grouped by the subsystem they have in other AGORA2 strains.

- CO2 + Reduced ferredoxin + Succinyl-CoA => 2-Oxoglutarate + CoA + Oxidized ferredoxin + H+ in the cytoplasm. 2-oxoglutarate synthase (irreversible), encoded by Paeniclostridium_sordellii_JGS6961__.RAST.CDS.3124 or Paeniclostridium_sordellii_JGS6961__.RAST.CDS.1398 or Paeniclostridium_sordellii_JGS6961__.RAST.CDS.3126 or Paeniclostridium_sordellii_JGS6961__.RAST.CDS.1396 or Paeniclostridium_sordellii_JGS6961__.RAST.CDS.1397 or Paeniclostridium_sordellii_JGS6961__.RAST.CDS.3125 or Paeniclostridium_sordellii_JGS6961__.RAST.CDS.1399 or Paeniclostridium_sordellii_JGS6961__.RAST.CDS.3123.
- FADH2 + Ubiquinone-8 <=> FAD + Ubiquinol-8 in the cytoplasm. succinate dehyrdogenase (EC 1.3.99.1), no gene assigned. MetaNetX MNXR84240.
- Citrate <=> Isocitrate in the cytoplasm. Aconitase (EC 4.2.1.3), no gene assigned. Rhea 10339; KEGG R01324; MetaNetX MNXR95384.
- Isocitrate + NADP+ => 2-Oxoglutarate + CO2 + NADPH in the cytoplasm. Isocitrate Dehydrogenase (NADP) (EC 1.1.1.42), no gene assigned.
- Acetyl-CoA + H2O + Oxaloacetate => Citrate + CoA + H+ in the cytoplasm. citrate synthase (EC 2.3.3.1, 2.3.3.16, 2.3.3.3), no gene assigned.
- 2-Demethylmenaquinol 8 + Fumarate => 2-Demethylmenaquinone 8 + Succinate in the cytoplasm. fumarate reductase (EC 1.3.99.1), no gene assigned. MetaNetX MNXR69006.
- FAD + Succinate <=> FADH2 + Fumarate in the cytoplasm. succinate dehydrogenase (EC 1.3.5.2), no gene assigned. MetaNetX MNXR82874.
- Fumarate + Ubiquinol-8 => Ubiquinone-8 + Succinate in the cytoplasm. fumarate reductase (EC 1.3.99.1), no gene assigned.
- Ubiquinone-8 + Succinate => Fumarate + Ubiquinol-8 in the cytoplasm. succinate dehydrogenase (irreversible) (EC 1.3.5.2), no gene assigned. MetaNetX MNXR69008.
- Fumarate + H2O <=> L-malate in the cytoplasm. Fumarase (EC 4.2.1.2), encoded by Paeniclostridium_sordellii_JGS6961__.RAST.CDS.27 or Paeniclostridium_sordellii_JGS6961__.RAST.CDS.26. Rhea 12463; KEGG R01082; MetaNetX MNXR99705.
- L-malate + NAD+ <=> H+ + NADH + Oxaloacetate in the cytoplasm. Malate Dehydrogenase (EC 1.1.1.299, 1.1.1.37), no gene assigned. Rhea 21435; KEGG R00342; MetaNetX MNXR101439.
- ATP + Oxaloacetate <=> ADP + CO2 + Phosphoenolpyruvate in the cytoplasm. phosphoenolpyruvate carboxykinase (EC 4.1.1.49), encoded by Paeniclostridium_sordellii_JGS6961__.RAST.CDS.281. MetaNetX MNXR4383.

Genes: Paeniclostridium_sordellii_JGS6961__.RAST.CDS.27, Paeniclostridium_sordellii_JGS6961__.RAST.CDS.26, Paeniclostridium_sordellii_JGS6961__.RAST.CDS.3124, Paeniclostridium_sordellii_JGS6961__.RAST.CDS.1398, Paeniclostridium_sordellii_JGS6961__.RAST.CDS.3126, Paeniclostridium_sordellii_JGS6961__.RAST.CDS.1396, Paeniclostridium_sordellii_JGS6961__.RAST.CDS.1397, Paeniclostridium_sordellii_JGS6961__.RAST.CDS.3125, Paeniclostridium_sordellii_JGS6961__.RAST.CDS.1399, Paeniclostridium_sordellii_JGS6961__.RAST.CDS.3123, Paeniclostridium_sordellii_JGS6961__.RAST.CDS.281